D-ribose degradation in Diacronema lutheri

Class: Carbohydrate metabolism. Proteins placed by automatic annotation (unreviewed entries).

Sub-pathway: D-ribose 5-phosphate from beta-D-ribopyranose
Step 2 of 2: ribokinase (EC 2.7.1.15). Genes: KFE25_012101 (A0A8J5X6P4), KFE25_009005 (A0A8J5Y3Y8)
  D-ribose + ATP = D-ribose 5-phosphate + ADP + H(+) [RHEA:13697]
